Taurine and hypotaurine metabolism - Cuniculiplasma divulgatum
KEGG pathway cdiv00430
Organism: Cuniculiplasma divulgatum (Prokaryotes > Archaea > Thermoplasmatota > Cuniculiplasma)
The steps and any description are KEGG's general ones. This genome's genes are matched to them by orthology.
Class: Metabolism > Metabolism of other amino acids

## Reactions
* L-Cysteate => Taurine. L-Cysteate <=> Taurine + CO2 (R01682, EC 4.1.1.15). Catalysed by glutamate decarboxylase: CPM_1418.
* Taurine => 5-L-Glutamyl-taurine. (5-L-Glutamyl)-peptide + Taurine <=> Peptide + 5-L-Glutamyl-taurine (R01687, EC 2.3.2.2). Catalysed by gamma-glutamyltranspeptidase / glutathione hydrolase: CPM_0731.
* L-Alanine <=> Pyruvate. L-Alanine + NAD+ + H2O <=> Pyruvate + Ammonia + NADH + H+ (R00396, EC 1.4.1.1). Catalysed by alanine dehydrogenase: CPM_1863.
* 3-Sulfino-L-alanine => Hypotaurine. 3-Sulfino-L-alanine <=> Hypotaurine + CO2 (R02466, EC 4.1.1.15). Catalysed by glutamate decarboxylase: CPM_1418.
